Pathway: Tyrosine metabolism - Olivibacter sp. LS-1
KEGG pathway oli00350
Organism: Olivibacter sp. LS-1 (Prokaryotes > Bacteria > Bacteroidota > Olivibacter)
Derived from the reference map by orthology, which does not show that the pathway is active here.
Class: Metabolism > Amino acid metabolism

Reactions:
L-Tyrosine <=> 3-(4-Hydroxyphenyl)pyruvate. L-Tyrosine + 2-Oxoglutarate <=> 3-(4-Hydroxyphenyl)pyruvate + L-Glutamate (R00734, EC 2.6.1.1, 2.6.1.9). Catalysed by aspartate aminotransferase: FKG96_13895, FKG96_17080; histidinol-phosphate aminotransferase: hisC (FKG96_23285).
L-Tyrosine => 3,4-Dihydroxy-L-phenylalanine. L-Tyrosine + Oxygen <=> 3,4-Dihydroxy-L-phenylalanine + H2O (R00731, EC 1.14.18.1). Catalysed by tyrosinase: FKG96_00970.
5,6-Dihydroxyindole => Indole-5,6-quinone. 2 5,6-Dihydroxyindole + Oxygen <=> 2 Indole-5,6-quinone + 2 H2O (R04884, EC 1.14.18.1). Catalysed by tyrosinase: FKG96_00970.
L-Tyrosine => Dopaquinone. 3,4-Dihydroxy-L-phenylalanine + L-Tyrosine + Oxygen <=> Dopaquinone + 3,4-Dihydroxy-L-phenylalanine + H2O (R02078, EC 1.14.18.1). Catalysed by tyrosinase: FKG96_00970.
Succinate semialdehyde => Succinate. Succinate semialdehyde + NAD+ + H2O <=> Succinate + NADH + H+ (R00713, EC 1.2.1.16). Catalysed by succinate-semialdehyde dehydrogenase / glutarate-semialdehyde dehydrogenase: FKG96_23795.
Succinate semialdehyde => Succinate. Succinate semialdehyde + NADP+ + H2O <=> Succinate + NADPH + H+ (R00714, EC 1.2.1.16, 1.2.1.79). Catalysed by succinate-semialdehyde dehydrogenase / glutarate-semialdehyde dehydrogenase: FKG96_23795.
3,4-Dihydroxyphenylethyleneglycol <=> 3,4-Dihydroxymandelaldehyde. 3,4-Dihydroxyphenylethyleneglycol + NAD+ <=> 3,4-Dihydroxymandelaldehyde + NADH + H+ (R04880, EC 1.1.1.1). Catalysed by alcohol dehydrogenase, propanol-preferring: adhP (FKG96_18250).

Compounds on the reference map, across all species:
Pyruvate; Succinate; L-Tyrosine; Fumarate; Phenol; Acetoacetate; Succinate semialdehyde; 3,4-Dihydroxy-L-phenylalanine; Tyramine; Hydroquinone; Homogentisate; L-Noradrenaline; 2,5-Dihydroxybenzoate; 4-Hydroxyphenylacetate; L-Adrenaline; 4-Coumarate; Dopaquinone; 4-Maleylacetoacetate; 3,5-Diiodo-L-tyrosine; 4-Fumarylacetoacetate; 3,4-Dihydroxyphenylacetate; 3-(4-Hydroxyphenyl)pyruvate; Maleic acid; L-Dopachrome; Thyroxine; Rosmarinate; Maleylpyruvate; N-Methyltyramine; Triiodothyronine; 3-Fumarylpyruvate; 3-Iodo-L-tyrosine; 2-Oxohept-3-enedioate; 4-Chlorophenylacetate; Dopamine; 4-Hydroxyphenylacetaldehyde; (R)-3-(4-Hydroxyphenyl)lactate; 3,4-Dihydroxyphenylacetaldehyde; 3-(3,4-Dihydroxyphenyl)pyruvate; 5-Carboxy-2-oxohept-3-enedioate; 5,6-Dihydroxyindole-2-carboxylate; 5-Carboxymethyl-2-hydroxymuconate; 3-Amino-3-(4-hydroxyphenyl)propanoate; 2-Hydroxy-5-carboxymethylmuconate semialdehyde; 4-(L-Alanin-3-yl)-2-hydroxy-cis,cis-muconate 6-semialdehyde; 5-(L-Alanin-3-yl)-2-hydroxy-cis,cis-muconate 6-semialdehyde; 4-Hydroxyphenylacetyl-CoA; 2-Hydroxy-3-(4-hydroxyphenyl)propenoate; 3,4-Dihydroxyphenylethyleneglycol; 3,4-Dihydroxymandelaldehyde; 5,6-Dihydroxyindole; Indole-5,6-quinone; 3,4-Dihydroxymandelate; 3-Methoxy-4-hydroxyphenylacetaldehyde; Homovanillate; 3-Methoxy-4-hydroxyphenylglycolaldehyde; 3-Methoxy-4-hydroxymandelate; Gentisate aldehyde; 3-Methoxytyramine; L-Metanephrine; L-Normetanephrine; 3-Hydroxyphenylacetate; 3-Methoxy-4-hydroxyphenylethyleneglycol; 4-Hydroxyphenylacetylglutamic acid; p-Hydroxyphenylacetylglycine; 2-Hydroxyhepta-2,4-dienedioate; 2-Carboxy-2,3-dihydro-5,6-dihydroxyindole; 4-Hydroxyphenylethanol; Salidroside; Stizolobate; Stizolobinate; Hordenine; 2,4-Dihydroxyhept-2-enedioate; 3,4-Dihydroxyphenylpropanoate; Cysteinyldopa; Phaeomelanin; Eumelanin; 5,6-Indolequinone-2-carboxylic acid; (R)-3-(3,4-Dihydroxyphenyl)lactate; Atromentin

Related pathways:
Citrate cycle (TCA cycle); Phenylalanine metabolism; Phenylalanine, tyrosine and tryptophan biosynthesis; Pyruvate metabolism; Butanoate metabolism
